Organism: Alkalihalobacillus alcalophilus ATCC 27647 = CGMCC 1.3604. Proteins placed by automatic annotation (unreviewed entries).

Sub-pathway: (S)-malate from fumarate
Step 1 of 1: fumarate hydratase (EC 4.2.1.2). Genes: fumC (BALCAV_0213875, A0A094XDH4)
  (S)-malate = fumarate + H2O [RHEA:12460]

Sub-pathway: oxaloacetate from (S)-malate (quinone route)
Step 1 of 1: malate dehydrogenase (quinone) (EC 1.1.5.4). Genes: mqo (BALCAV_0209695, A0A094WIA2)
  (S)-malate + a quinone = a quinol + oxaloacetate [RHEA:46012]

Sub-pathway: isocitrate from oxaloacetate
Step 1 of 2: citrate synthase (unknown stereospecificity) (EC 2.3.3.16); citrate (Si)-synthase (EC 2.3.3.1). Genes: BALCAV_0203685 (A0A094WRA8), BALCAV_0207995 (A0A094YWF7), BALCAV_0204525 (A0A094YXU6)
  oxaloacetate + acetyl-CoA + H2O = citrate + CoA + H(+) [RHEA:16845]
Step 2 of 2: aconitate hydratase (EC 4.2.1.3). Genes: BALCAV_0211265 (A0A094XEU8)
  citrate = D-threo-isocitrate [RHEA:10336]

Sub-pathway: succinate from succinyl-CoA (ligase route)
Step 1 of 1: succinate--CoA ligase (ADP-forming) (EC 6.2.1.5); succinate--CoA ligase (GDP-forming) (EC 6.2.1.4). Genes: sucC (BALCAV_0205740, A0A094WN66), sucD (BALCAV_0205735, A0A094XHN3)
  succinate + ATP + CoA = succinyl-CoA + ADP + phosphate [RHEA:17661]
  GTP + succinate + CoA = succinyl-CoA + GDP + phosphate [RHEA:22120]

Pathway: tricarboxylic acid cycle (carbohydrate metabolism) in Alkalihalobacillus alcalophilus ATCC 27647 = CGMCC 1.3604.
